A KEGG organism pathway
Organism: Streptomyces griseoaurantiacus (Prokaryotes > Bacteria > Actinomycetota > Streptomyces)
Projected from a reference pathway through KEGG orthologs, so not all of it need apply to this organism.
Only part of this genome's gene assignments is listed here.

[Reaction sequence 1]
Step 1: D-Galactose <=> alpha-D-Galactose (R10619, EC 5.1.3.3). Catalysed by aldose 1-epimerase: V9K83_22975.
Step 2: alpha-D-Galactose => alpha-D-Galactose 1-phosphate. ATP + alpha-D-Galactose <=> ADP + alpha-D-Galactose 1-phosphate (R01092, EC 2.7.1.6). Catalysed by galactokinase: galK (V9K83_19495).
Step 3: alpha-D-Galactose 1-phosphate + UDP-glucose <=> UDP-alpha-D-galactose + D-Glucose 1-phosphate. UDP-glucose + alpha-D-Galactose 1-phosphate <=> D-Glucose 1-phosphate + UDP-alpha-D-galactose (R00955, EC 2.7.7.12). Catalysed by UDPglucose--hexose-1-phosphate uridylyltransferase: galT (V9K83_19485).
Step 4: UDP-alpha-D-galactose <=> UDP-glucose. UDP-glucose <=> UDP-alpha-D-galactose (R00291, EC 5.1.3.2). Catalysed by UDP-glucose 4-epimerase: V9K83_14030.

[Further reactions]
* alpha-D-Glucose <=> alpha-D-Glucose 6-phosphate. ATP + alpha-D-Glucose <=> ADP + alpha-D-Glucose 6-phosphate (R01786, EC 2.7.1.2). Catalysed by glucokinase: V9K83_00575.
* Galactan => D-Galactose. Galactan + H2O <=> D-Galactose + Galactan (R01105, EC 3.2.1.23). Catalysed by beta-galactosidase: V9K83_06770.
* D-Glucose 1-phosphate <=> UDP-glucose. UTP + D-Glucose 1-phosphate <=> Diphosphate + UDP-glucose (R00289, EC 2.7.7.9). Catalysed by UTP--glucose-1-phosphate uridylyltransferase: galU (V9K83_19230).
* D-Glucose 1-phosphate <=> alpha-D-Glucose 6-phosphate (R00959, EC 5.4.2.2). Catalysed by phosphoglucomutase: pgm (V9K83_31595).

The pathway described above: Galactose metabolism - Streptomyces griseoaurantiacus
KEGG pathway sgrs00052
Class: Metabolism > Carbohydrate metabolism

[Modules complete in this genome]
* Galactose degradation, Leloir pathway, galactose => alpha-D-glucose-1P (M00632)
* UDP-Gal biosynthesis, Gal => UDP-Gal (M00554)
